Valine, leucine and isoleucine biosynthesis - Brachybacterium avium
KEGG pathway brv00290
Organism: Brachybacterium avium (Prokaryotes > Bacteria > Actinomycetota > Brachybacterium)
Genes are placed on KEGG's reference pathway by orthology. The organism may not use every step.
Only part of this genome's gene assignments is listed here.
Class: Metabolism > Amino acid metabolism

[Leucine biosynthesis, 2-oxoisovalerate => 2-oxoisocaproate (module M00432, complete in this genome)]
1) 3-Methyl-2-oxobutanoic acid + Acetyl-CoA => alpha-Isopropylmalate. alpha-Isopropylmalate + CoA <=> Acetyl-CoA + 3-Methyl-2-oxobutanoic acid + H2O (R01213, EC 2.3.3.13). Catalysed by 2-isopropylmalate synthase: leuA (CFK39_01040).
2) alpha-Isopropylmalate <=> (2R,3S)-3-Isopropylmalate. alpha-Isopropylmalate <=> 2-Isopropylmaleate + H2O (R03968, EC 4.2.1.33). Catalysed by 3-isopropylmalate/(R)-2-methylmalate dehydratase large subunit: leuC (CFK39_01700); 3-isopropylmalate/(R)-2-methylmalate dehydratase small subunit: leuD (CFK39_01695). Then: (2R,3S)-3-Isopropylmalate <=> 2-Isopropylmaleate + H2O (R04001, EC 4.2.1.33). Catalysed by 3-isopropylmalate/(R)-2-methylmalate dehydratase large subunit: leuC; 3-isopropylmalate/(R)-2-methylmalate dehydratase small subunit: leuD.
3) (2R,3S)-3-Isopropylmalate => 4-Methyl-2-oxopentanoate. Reaction R04426 then R01652.

[Further reactions]
Pyruvate => (S)-2-Acetolactate. (S)-2-Acetolactate + CO2 <=> 2 Pyruvate (R00226, EC 2.2.1.6). Catalysed by acetolactate synthase I/II/III large subunit: CFK39_01830.
2-Oxobutanoate => (S)-2-Aceto-2-hydroxybutanoate. Pyruvate + 2-Oxobutanoate <=> (S)-2-Aceto-2-hydroxybutanoate + CO2 (R08648, EC 2.2.1.6). Catalysed by acetolactate synthase I/II/III large subunit: CFK39_01830.
L-Threonine => 2-Oxobutanoate. L-Threonine <=> 2-Oxobutanoate + Ammonia (R00996, EC 4.3.1.19). Catalysed by threonine dehydratase: CFK39_12630.
(R)-2-Methylmalate => 2-Methylmaleate. (R)-2-Methylmalate <=> 2-Methylmaleate + H2O (R03896, EC 4.2.1.35). Catalysed by 3-isopropylmalate/(R)-2-methylmalate dehydratase large subunit: leuC; 3-isopropylmalate/(R)-2-methylmalate dehydratase small subunit: leuD.
2-Methylmaleate => D-erythro-3-Methylmalate. 2-Methylmaleate + H2O <=> D-erythro-3-Methylmalate (R03898, EC 4.2.1.35). Catalysed by 3-isopropylmalate/(R)-2-methylmalate dehydratase large subunit: leuC; 3-isopropylmalate/(R)-2-methylmalate dehydratase small subunit: leuD.
3-Methyl-2-oxobutanoic acid <=> L-Valine. L-Valine + Pyruvate <=> 3-Methyl-2-oxobutanoic acid + L-Alanine (R01215, EC 2.6.1.66). Catalysed by alanine-synthesizing transaminase: CFK39_11760.

[Modules complete in this genome]
Valine/isoleucine biosynthesis, pyruvate => valine / 2-oxobutanoate => isoleucine (M00019)
Isoleucine biosynthesis, threonine => 2-oxobutanoate => isoleucine (M00570)
Leucine biosynthesis, 2-oxoisovalerate => 2-oxoisocaproate (M00432)
